EMBL GEMs Desulfovibrio aminophilus DSM 12254: Nucleotides
Organism: Desulfovibrio aminophilus DSM 12254
4 reactions and 2 genes.
The model file names no subsystems; reactions are grouped by the subsystem or pathway that their identifiers have in BiGG, VMH, KEGG or MetaCyc, so a group may be only a fragment of its pathway.

- DAMP + DATP <=> 2 DADP in the cytosol. Adenylate kinase (d form), encoded by WP_027175030.1.
- CMP + CTP <=> 2 CDP in the cytosol. Adenylate kinase, encoded by WP_027175030.1.
- CTP + DCMP <=> CDP + DCDP in the cytosol. Adenylate kinase, encoded by WP_027175030.1.
- ATP + H+ + Sulfate => Adenosine 5'-phosphosulfate + Diphosphate in the cytosol. Sulfate adenylyltransferase (EC 2.7.7.4), encoded by WP_027176499.1.

Genes: WP_027175030.1, WP_027176499.1